Chorismate biosynthesis in Acidiferrobacter thiooxydans

Class: Metabolic intermediate biosynthesis. Proteins placed by automatic annotation (unreviewed entries).

Sub-pathway: chorismate from D-erythrose 4-phosphate and phosphoenolpyruvate
Step 2 of 7: 3-dehydroquinate synthase (EC 4.2.3.4). Genes: aroB (C4900_14545, A0A1C2G048)
  7-phospho-2-dehydro-3-deoxy-D-arabino-heptonate = 3-dehydroquinate + phosphate [RHEA:21968]
Step 3 of 7: 3-dehydroquinate dehydratase (EC 4.2.1.10). Genes: aroQ (C4900_00480, A0A1C2G3U9)
  3-dehydroquinate = 3-dehydroshikimate + H2O [RHEA:21096]
Step 4 of 7: shikimate dehydrogenase (NADP(+)) (EC 1.1.1.25). Genes: aroE (C4900_14345, A0A1C2G4C0)
  shikimate + NADP(+) = 3-dehydroshikimate + NADPH + H(+) [RHEA:17737]
Step 5 of 7: shikimate kinase (EC 2.7.1.71). Genes: aroK (C4900_14550, A0A1C2G027)
  shikimate + ATP = 3-phosphoshikimate + ADP + H(+) [RHEA:13121]
Step 6 of 7: 3-phosphoshikimate 1-carboxyvinyltransferase (EC 2.5.1.19). Genes: aroA (C4900_04270, A0A368HHX2)
  3-phosphoshikimate + phosphoenolpyruvate = 5-O-(1-carboxyvinyl)-3-phosphoshikimate + phosphate [RHEA:21256]
Step 7 of 7: chorismate synthase (EC 4.2.3.5). Genes: aroC (C4900_09320, A0A1C2G141)
  5-O-(1-carboxyvinyl)-3-phosphoshikimate = chorismate + phosphate [RHEA:21020]
